Cyanoamino acid metabolism - Oricola thermophila
KEGG pathway orm00460
Organism: Oricola thermophila (Prokaryotes > Bacteria > Alphaproteobacteria > Oricola)
Genes are placed on KEGG's reference pathway by orthology. The organism may not use every step.
Class: Metabolism > Metabolism of other amino acids

Reactions
- 3-Cyano-L-alanine => gamma-Glutamyl-beta-cyanoalanine. 3-Cyano-L-alanine + L-Glutamate <=> gamma-Glutamyl-beta-cyanoalanine + H2O (R03970, EC 2.3.2.2). Catalysed by gamma-glutamyltranspeptidase / glutathione hydrolase: ggt (HTY61_03080).
- 3-Aminopropiononitrile => gamma-Glutamyl-beta-aminopropiononitrile. 3-Aminopropiononitrile + L-Glutamate <=> gamma-Glutamyl-beta-aminopropiononitrile + H2O (R03971, EC 2.3.2.2). Catalysed by gamma-glutamyltranspeptidase / glutathione hydrolase: ggt.
- Dhurrin => (S)-4-Hydroxymandelonitrile. Dhurrin + H2O <=> (S)-4-Hydroxymandelonitrile + beta-D-Glucose (R10035, EC 3.2.1.21). Catalysed by beta-glucosidase: HTY61_17520.
- Glycine <=> L-Serine. 5,10-Methylenetetrahydrofolate + Glycine + H2O <=> Tetrahydrofolate + L-Serine (R00945, EC 2.1.2.1). Catalysed by glycine hydroxymethyltransferase: HTY61_07690.
- Prunasin => Mandelonitrile. Prunasin + H2O <=> Mandelonitrile + D-Glucose (R02558, EC 3.2.1.21). Catalysed by beta-glucosidase: HTY61_17520.
- Amygdalin => Prunasin. Prunasin + D-Glucose <=> Amygdalin + H2O (R02985, EC 3.2.1.21). Catalysed by beta-glucosidase: HTY61_17520.
- Lotaustralin => (2R)-2-Hydroxy-2-methylbutanenitrile. Lotaustralin + H2O <=> (2R)-2-Hydroxy-2-methylbutanenitrile + beta-D-Glucose (R10039, EC 3.2.1.21). Catalysed by beta-glucosidase: HTY61_17520.
- Linamarin => Acetone cyanohydrin. Linamarin + H2O <=> Acetone cyanohydrin + beta-D-Glucose (R10040, EC 3.2.1.21). Catalysed by beta-glucosidase: HTY61_17520.
